Cytoskeleton organisation > microtubular network > microtubule dynamics > cortical microtubule organisation > regulatory protein (CORD)
Populus trichocarpa, MapMan bin assignment (PLAZA 5.0)

Identifier: 20.1.5.4.2
Parent bin: Cytoskeleton organisation > microtubular network > microtubule dynamics > cortical microtubule organisation

Genes assigned to this bin (7):
LOC7483562, LOC7465074, LOC18106879, LOC7489288, LOC18101699, LOC7491736, LOC7476253
